Nucleotide excision repair - Natranaerofaba carboxydovora
KEGG pathway ncd03420
Organism: Natranaerofaba carboxydovora (Prokaryotes > Bacteria > Clostridia > Natranaerofaba)
The steps and any description are KEGG's general ones. This genome's genes are matched to them by orthology.
Class: Genetic Information Processing > Replication and repair

## Genes
- mfd (ACONDI_02894): Transcription-repair-coupling factor [K03723; EC 5.6.2.4]
- uvrA (ACONDI_00166): UvrABC system protein [K03701]
- uvrB (ACONDI_00165): UvrABC system protein [K03702]
- uvrC (ACONDI_00167): UvrABC system protein [K03703]
